Organism: Ananas comosus
Source: MapMan bin assignment (PLAZA 5.0)

Genes assigned to this bin (7):
LOC109703622 LOC109714567 LOC109715807 LOC109724274 LOC109723614 Aco006453 LOC109726925

MapMan bin: Nucleotide metabolism > purines > phosphotransfers > adenylate kinase
Identifier: 6.1.4.1
Parent bin: Nucleotide metabolism > purines > phosphotransfers
